# Degradation of flavonoids - Bifidobacterium catenulatum subsp. kashiwanohense JCM 15439 = DSM 21854
KEGG pathway bks00946
Organism: Bifidobacterium catenulatum subsp. kashiwanohense JCM 15439 = DSM 21854 (Prokaryotes > Bacteria > Actinomycetota > Bifidobacterium)
Derived from the reference map by orthology, which does not show that the pathway is active here.
Class: Metabolism > Biosynthesis of other secondary metabolites

[Reactions]
Daidzin => Daidzein. Daidzin + H2O <=> Daidzein + beta-D-Glucose (R13051, EC 3.2.1.21). Catalysed by beta-glucosidase: BBKW_1493, BBKW_1496, BBKW_1823; beta-glucosidase: BBKW_1803, BBKW_0086.
Genistin => Genistein. Genistin + H2O <=> Genistein + beta-D-Glucose (R13052, EC 3.2.1.21). Catalysed by beta-glucosidase: BBKW_1493, BBKW_1496, BBKW_1823; beta-glucosidase: BBKW_1803, BBKW_0086.
Isoquercitrin => Quercetin. Isoquercitrin + H2O <=> Quercetin + beta-D-Glucose (R13065, EC 3.2.1.21). Catalysed by beta-glucosidase: BBKW_1493, BBKW_1496, BBKW_1823; beta-glucosidase: BBKW_1803, BBKW_0086.
Naringenin 7-O-beta-D-glucoside => Naringenin. Naringenin 7-O-beta-D-glucoside + H2O <=> Naringenin + beta-D-Glucose (R13081, EC 3.2.1.21). Catalysed by beta-glucosidase: BBKW_1493, BBKW_1496, BBKW_1823; beta-glucosidase: BBKW_1803, BBKW_0086.
